Hp1bp3
Organism: Mus musculus (translated from human by orthology)
Evidence: text mining, prediction, high-throughput screens or automatic expansion of pathway diagrams; not curated as such by hand
Identifier: Q3TEA8
Protein name: Heterochromatin protein 1-binding protein 3

Text-mined or predicted regulation:
1. E2f4 (Transcription factor E2F4) regulates transcription of Hp1bp3 [PAZAR, DoRothEA confidence D; PMID 21247883]
2. Ets1 (Protein C-ets-1) regulates transcription of Hp1bp3 [PAZAR, DoRothEA confidence D; PMID 20019798]
3. Transcription factors without a cited paper, each regulates transcription of Hp1bp3: Arid2, Foxm1, Glyr1, Thap1, Znf639 [ReMap, DoRothEA confidence D]; Egr1, Fos, Foxa1, Foxp1, Mitf, Prdm14, Sox2, Stat1, Tfap2c, Znf263 [PAZAR, DoRothEA confidence D]; Nrf1 [ENCODE-proximal]